A KEGG organism pathway
Organism: Gluconobacter albidus (Prokaryotes > Bacteria > Alphaproteobacteria > Gluconobacter)
Derived from the reference map by orthology, which does not show that the pathway is active here.

## Reaction sequence 1
(1) Pantothenate => D-4'-Phosphopantothenate. ATP + Pantothenate <=> ADP + D-4'-Phosphopantothenate (R03018, EC 2.7.1.33). Catalysed by type III pantothenate kinase: A0U94_07410.
(2) D-4'-Phosphopantothenate => (R)-4'-Phosphopantothenoyl-L-cysteine. CTP + D-4'-Phosphopantothenate + L-Cysteine <=> CMP + Diphosphate + (R)-4'-Phosphopantothenoyl-L-cysteine (R04231, EC 6.3.2.5). Catalysed by phosphopantothenoylcysteine decarboxylase / phosphopantothenate---cysteine ligase: A0U94_06975.
(3) (R)-4'-Phosphopantothenoyl-L-cysteine => Pantetheine 4'-phosphate. (R)-4'-Phosphopantothenoyl-L-cysteine <=> Pantetheine 4'-phosphate + CO2 (R03269, EC 4.1.1.36). Catalysed by phosphopantothenoylcysteine decarboxylase / phosphopantothenate---cysteine ligase: A0U94_06975.
(4) Pantetheine 4'-phosphate <=> Dephospho-CoA. ATP + Pantetheine 4'-phosphate <=> Diphosphate + Dephospho-CoA (R03035, EC 2.7.7.3). Catalysed by pantetheine-phosphate adenylyltransferase: A0U94_11910.
(5) Dephospho-CoA => CoA. ATP + Dephospho-CoA <=> ADP + CoA (R00130, EC 2.7.1.24). Catalysed by dephospho-CoA kinase: A0U94_03915.

## Further reactions
L-Valine <=> 3-Methyl-2-oxobutanoic acid. L-Valine + 2-Oxoglutarate <=> 3-Methyl-2-oxobutanoic acid + L-Glutamate (R01214, EC 2.6.1.42). Catalysed by branched-chain amino acid aminotransferase: A0U94_09255.
(R)-Pantoate + beta-Alanine => Pantothenate. ATP + (R)-Pantoate + beta-Alanine <=> AMP + Diphosphate + Pantothenate (R02473, EC 6.3.2.1). Catalysed by pantoate--beta-alanine ligase: A0U94_02675.
Pantetheine 4'-phosphate <=> Dephospho-CoA. Dephospho-CoA + H2O <=> Pantetheine 4'-phosphate + AMP (R03036, EC 3.6.1.9). Catalysed by nucleoside triphosphate diphosphatase: A0U94_10505.
CoA + Apo-[acyl-carrier protein] => Acyl-carrier protein + Adenosine 3',5'-bisphosphate. CoA + Apo-[acyl-carrier protein] <=> Adenosine 3',5'-bisphosphate + Acyl-carrier protein (R01625, EC 2.7.8.7). Catalysed by holo-[acyl-carrier protein] synthase: A0U94_03145.
Pyruvate => (S)-2-Acetolactate. (S)-2-Acetolactate + CO2 <=> 2 Pyruvate (R00226, EC 2.2.1.6). Catalysed by acetolactate synthase I/II/III large subunit: A0U94_13075; acetolactate synthase I/III small subunit: A0U94_13080.
(S)-2-Acetolactate => (R)-2,3-Dihydroxy-3-methylbutanoate. (R)-2,3-Dihydroxy-3-methylbutanoate + NADP+ <=> (S)-2-Acetolactate + NADPH + H+ (R04439, EC 1.1.1.86). Catalysed by ketol-acid reductoisomerase: A0U94_13085.
(R)-2,3-Dihydroxy-3-methylbutanoate => 3-Methyl-2-oxobutanoic acid. (R)-2,3-Dihydroxy-3-methylbutanoate <=> 3-Methyl-2-oxobutanoic acid + H2O (R04441, EC 4.2.1.9). Catalysed by dihydroxy-acid dehydratase: A0U94_06940.
5,6-Dihydrouracil => 3-Ureidopropionate. 5,6-Dihydrouracil + H2O <=> 3-Ureidopropionate (R02269, EC 3.5.2.2). Catalysed by dihydropyrimidinase: A0U94_01405.
3-Ureidopropionate => beta-Alanine. 3-Ureidopropionate + H2O <=> beta-Alanine + CO2 + Ammonia (R00905, EC 3.5.1.6). Catalysed by beta-ureidopropionase / N-carbamoyl-L-amino-acid hydrolase: A0U94_05505, A0U94_05540.
Pantetheine => Pantetheine 4'-phosphate. ATP + Pantetheine <=> ADP + Pantetheine 4'-phosphate (R02971, EC 2.7.1.33). Catalysed by type III pantothenate kinase: A0U94_07410.
N-((R)-Pantothenoyl)-L-cysteine => (R)-4'-Phosphopantothenoyl-L-cysteine. ATP + N-((R)-Pantothenoyl)-L-cysteine <=> ADP + (R)-4'-Phosphopantothenoyl-L-cysteine (R04391, EC 2.7.1.33). Catalysed by type III pantothenate kinase: A0U94_07410.

This pathway is Pantothenate and CoA biosynthesis - Gluconobacter albidus.
KEGG pathway gal00770
Class: Metabolism > Metabolism of cofactors and vitamins

## Modules complete in this genome
Valine/isoleucine biosynthesis, pyruvate => valine / 2-oxobutanoate => isoleucine (M00019)
Coenzyme A biosynthesis, pantothenate => CoA (M00120)
